L-valine biosynthesis in Roseateles saccharophilus

Class: Amino-acid biosynthesis. Proteins placed by automatic annotation (unreviewed entries).

Sub-pathway: L-valine from pyruvate
Step 1 of 4: acetolactate synthase (EC 2.2.1.6). Genes: EV671_101025 (A0A4R3V1F2), EV671_101026 (A0A4R3V5I3)
  2 pyruvate + H(+) = (2S)-2-acetolactate + CO2 [RHEA:25249]
Step 2 of 4: ketol-acid reductoisomerase (NADP(+)) (EC 1.1.1.86); ketol-acid reductoisomerase [NAD(P)(+)] (EC 1.1.1.383). Genes: ilvC (EV671_101024, A0A4R3V1E4)
  (2R)-2,3-dihydroxy-3-methylbutanoate + NADP(+) = (2S)-2-acetolactate + NADPH + H(+) [RHEA:22068]
  (2R,3R)-2,3-dihydroxy-3-methylpentanoate + NADP(+) = (S)-2-ethyl-2-hydroxy-3-oxobutanoate + NADPH + H(+) [RHEA:13493]
Step 3 of 4: dihydroxy-acid dehydratase (EC 4.2.1.9). Genes: ilvD (EV671_103631, A0A4V2VPD9)
  (2R)-2,3-dihydroxy-3-methylbutanoate = 3-methyl-2-oxobutanoate + H2O [RHEA:24809]
  (2R,3R)-2,3-dihydroxy-3-methylpentanoate = (S)-3-methyl-2-oxopentanoate + H2O [RHEA:27694]
Step 4 of 4: branched-chain-amino-acid transaminase (EC 2.6.1.42). Genes: ilvE (EV671_1001210, A0A4R3VKR5)
  L-leucine + 2-oxoglutarate = 4-methyl-2-oxopentanoate + L-glutamate [RHEA:18321]
  L-valine + 2-oxoglutarate = 3-methyl-2-oxobutanoate + L-glutamate [RHEA:24813]
  L-isoleucine + 2-oxoglutarate = (S)-3-methyl-2-oxopentanoate + L-glutamate [RHEA:24801]
